7-cyano-7-deazaguanine biosynthesis in Pigmentiphaga aceris

Class: Purine metabolism. Proteins placed by automatic annotation (unreviewed entries).

Member: 6-carboxytetrahydropterin synthase (EC 4.1.2.50). Genes: FXN63_24030 (A0A5C0B3Q6)
  7,8-dihydroneopterin 3'-triphosphate + H2O = 6-carboxy-5,6,7,8-tetrahydropterin + triphosphate + acetaldehyde + 2 H(+) [RHEA:27966]
Member: 7-carboxy-7-deazaguanine synthase (EC 4.3.99.3). Genes: queE (FXN63_24025, A0A5C0B4F9)
  6-carboxy-5,6,7,8-tetrahydropterin + H(+) = 7-carboxy-7-carbaguanine + NH4(+) [RHEA:27974]
Member: 7-cyano-7-deazaguanine synthase (EC 6.3.4.20). Genes: queC (FXN63_24020, A0A5C0B1U8)
  7-carboxy-7-carbaguanine + NH4(+) + 2 ATP = 7-cyano-7-carbaguanine + 2 AMP + 2 diphosphate + 2 H(+) [RHEA:27982]
